Organism: Pedobacter suwonensis. Proteins placed by automatic annotation (unreviewed entries).

Sub-pathway: phenylpyruvate from prephenate
Step 1 of 1: prephenate dehydratase (EC 4.2.1.51). Genes: SAMN04488511_1257 (A0A1I0U8F2)
  prephenate + H(+) = 3-phenylpyruvate + CO2 + H2O [RHEA:21648]

Pathway: L-phenylalanine biosynthesis (amino-acid biosynthesis) in Pedobacter suwonensis.
